DTTP biosynthesis in Prosthecobacter gellanilyticus

Class: Pyrimidine metabolism. Proteins placed by automatic annotation (unreviewed entries).

Member: thymidylate synthase (EC 2.1.1.45). Genes: thyA (BGE01nite_39450, A0A512MD41)
  dUMP + (6R)-5,10-methylene-5,6,7,8-tetrahydrofolate = 7,8-dihydrofolate + dTMP [RHEA:12104]
